Organism: Actinokineospora spheciospongiae. Proteins placed by automatic annotation (unreviewed entries).

Sub-pathway: IMP from hypoxanthine
Step 1 of 1: hypoxanthine phosphoribosyltransferase (EC 2.4.2.8). Genes: UO65_5258 (W7IF92)
  IMP + diphosphate = hypoxanthine + 5-phospho-alpha-D-ribose 1-diphosphate [RHEA:17973]
  GMP + diphosphate = guanine + 5-phospho-alpha-D-ribose 1-diphosphate [RHEA:25424]

Pathway: IMP biosynthesis via salvage pathway (purine metabolism) in Actinokineospora spheciospongiae.
